Ligand: CXCL16
Organism: Pan troglodytes

Receptors in cell-cell communication lists:
- CXCR6 (C-X-C chemokine receptor type 6): listed by ConnectomeDB2025; inferred from the human pair; PMID 11017100, 11290797, 14625285, 15128749